Organism: Salvia bowleyana
Source: MapMan bin assignment (PLAZA 5.0)

Genes assigned to this bin (2):
- SalBow4G0334
- SalBow4G0084

MapMan bin: Vesicle trafficking > post-Golgi trafficking > vesicle tethering > GARP/EARP complexes > component VPS53/HIT1
Identifier: 22.3.4.8.3
Parent bin: Vesicle trafficking > post-Golgi trafficking > vesicle tethering > GARP/EARP complexes
